Selenocompound metabolism - Myxococcus sp. MxC21-1
KEGG pathway myx00450
Organism: Myxococcus sp. MxC21-1 (Prokaryotes > Bacteria > Myxococcota > Myxococcus)
Genes are placed on KEGG's reference pathway by orthology. The organism may not use every step.
Class: Metabolism > Metabolism of other amino acids

[Reactions]
- L-Selenocysteine => L-Alanine + Hydrogen selenide. L-Selenocysteine + Reduced acceptor <=> Hydrogen selenide + L-Alanine + Acceptor (R03599, EC 4.4.1.16). Catalysed by cysteine desulfurase / selenocysteine lyase: QEG98_06665.
- Hydrogen selenide => Selenophosphoric acid. ATP + Hydrogen selenide + H2O <=> AMP + Selenophosphoric acid + Orthophosphate (R03595, EC 2.7.9.3). Catalysed by selenide, water dikinase: selD (QEG98_10725).
- L-Seryl-tRNA(Sec) + Selenophosphoric acid => L-Selenocysteinyl-tRNA(Sec). L-Seryl-tRNA(Sec) + Selenophosphoric acid <=> L-Selenocysteinyl-tRNA(Sec) + Orthophosphate (R08219, EC 2.9.1.1). Catalysed by L-seryl-tRNA(Ser) seleniumtransferase: selA (QEG98_17930).
- Selenate => Adenylyl selenate. ATP + Selenate <=> Diphosphate + Adenylyl selenate (R04929, EC 2.7.7.4). Catalysed by sulfate adenylyltransferase subunit 1: QEG98_12330; sulfate adenylyltransferase subunit 2: cysD (QEG98_12345).
- Se-Methyl-L-selenocysteine => Methaneselenol. Se-Methyl-L-selenocysteine + H2O <=> Pyruvate + Ammonia + Methaneselenol (R09366, EC 4.4.1.1). Catalysed by cystathionine gamma-lyase: QEG98_10910.
- L-Selenocysteine => L-Selenocystathionine. O-Phosphorylhomoserine + L-Selenocysteine <=> L-Selenocystathionine + Orthophosphate (R04944, EC 2.5.1.48). Catalysed by cystathionine gamma-synthase: QEG98_05595.
- L-Selenocystathionine => Selenohomocysteine. L-Selenocystathionine + H2O <=> Selenohomocysteine + Ammonia + Pyruvate (R04941, EC 4.4.1.13). Catalysed by cysteine-S-conjugate beta-lyase: QEG98_05590.
- L-Selenomethionine => Methaneselenol. L-Selenomethionine + H2O <=> Methaneselenol + Ammonia + 2-Oxobutanoate (R04770, EC 4.4.1.1). Catalysed by cystathionine gamma-lyase: QEG98_10910.
- L-Selenocysteine => L-Selenocystathionine. O-Succinyl-L-homoserine + L-Selenocysteine <=> L-Selenocystathionine + Succinate (R04946, EC 2.5.1.48). Catalysed by cystathionine gamma-synthase: QEG98_05595.
- Selenite => Hydrogen selenide. Hydrogen selenide + 3 NADP+ + 3 H2O <=> Selenite + 3 NADPH + 5 H+ (R03596, EC 1.8.1.9). Catalysed by thioredoxin reductase (NADPH): trxB (QEG98_10420).
- Methylselenic acid => Methaneselenol. 2 NADPH + 2 H+ + Methylselenic acid <=> 2 NADP+ + 2 H2O + Methaneselenol (R09372, EC 1.8.1.9). Catalysed by thioredoxin reductase (NADPH): trxB.
